Carbohydrate metabolism > nucleotide sugar biosynthesis > UDP-D-glucuronic acid biosynthesis > myo-inositol oxidation pathway (MIOP)
Chlamydomonas reinhardtii, MapMan bin assignment (PLAZA 5.0)

Identifier: 3.13.3.2
Parent bin: Carbohydrate metabolism > nucleotide sugar biosynthesis > UDP-D-glucuronic acid biosynthesis
Child terms with annotated genes: Carbohydrate metabolism > nucleotide sugar biosynthesis > UDP-D-glucuronic acid biosynthesis > myo-inositol oxidation pathway (MIOP) > myo-inositol oxygenase (1); Carbohydrate metabolism > nucleotide sugar biosynthesis > UDP-D-glucuronic acid biosynthesis > myo-inositol oxidation pathway (MIOP) > D-glucuronic acid kinase (1); Carbohydrate metabolism > nucleotide sugar biosynthesis > UDP-D-glucuronic acid biosynthesis > myo-inositol oxidation pathway (MIOP) > multifunctional UDP-monosaccharide pyrophosphorylase (1)

Carbohydrate metabolism > nucleotide sugar biosynthesis > UDP-D-glucuronic acid biosynthesis > myo-inositol oxidation pathway (MIOP) > myo-inositol oxygenase (1):
- CHLRE_01g025850v5 (uncharacterized protein)

Carbohydrate metabolism > nucleotide sugar biosynthesis > UDP-D-glucuronic acid biosynthesis > myo-inositol oxidation pathway (MIOP) > D-glucuronic acid kinase (1):
- CHLRE_02g107600v5 (uncharacterized protein)

Carbohydrate metabolism > nucleotide sugar biosynthesis > UDP-D-glucuronic acid biosynthesis > myo-inositol oxidation pathway (MIOP) > multifunctional UDP-monosaccharide pyrophosphorylase (1):
- CHLRE_14g621751v5 (uncharacterized protein)
